# Glutathione metabolism - Burkholderia ubonensis
KEGG pathway bub00480
Organism: Burkholderia ubonensis (Prokaryotes > Bacteria > Betaproteobacteria > Burkholderia)
Genes are placed on KEGG's reference pathway by orthology. The organism may not use every step.
Class: Metabolism > Metabolism of other amino acids

[Reactions]
5-Oxoproline => L-Glutamate. ATP + 5-Oxoproline + 2 H2O <=> ADP + Orthophosphate + L-Glutamate (R00251, EC 3.5.2.9). Catalysed by 5-oxoprolinase (ATP-hydrolysing): BW23_4296; 5-oxoprolinase (ATP-hydrolysing) subunit A: BW23_1844; 5-oxoprolinase (ATP-hydrolysing) subunit B: BW23_1846; 5-oxoprolinase (ATP-hydrolysing) subunit C: BW23_1845.
Glutathione => Cys-Gly + L-Glutamate. Glutathione + H2O <=> Cys-Gly + L-Glutamate (R00494, EC 3.4.19.13). Catalysed by gamma-glutamyltranspeptidase / glutathione hydrolase: ggt (BW23_2002), BW23_2218, ggt (BW23_5011).
Glutathione + L-Amino acid => (5-L-Glutamyl)-L-amino acid + Cys-Gly. Glutathione + L-Amino acid <=> Cys-Gly + (5-L-Glutamyl)-L-amino acid (R01262, EC 2.3.2.2). Catalysed by gamma-glutamyltranspeptidase / glutathione hydrolase: ggt, BW23_2218.
R-S-Glutathione => R-S-Cysteinylglycine + L-Glutamate. R-S-Glutathione + H2O <=> R-S-Cysteinylglycine + L-Glutamate (R03916, EC 2.3.2.2). Catalysed by gamma-glutamyltranspeptidase / glutathione hydrolase: ggt, BW23_2218.
Glutathione <=> Cys-Gly + 5-Oxoproline (R11861, EC 4.3.2.7). Catalysed by glutathione-specific gamma-glutamylcyclotransferase: BW23_2203.

[Modules complete in this genome]
Glutathione biosynthesis, glutamate => glutathione (M00118)
